A KEGG organism pathway
Organism: Galendromus occidentalis (western predatory mite) (Eukaryotes > Animals > other Arthropods > Chelicerates)
Derived from the reference map by orthology, which does not show that the pathway is active here.

Interactions and regulation (reference wiring, genes placed by orthology):
por activates 100908699 [WNT4] group (100908699 [WNT4], 100899493 [WNT5], 100902375 [WNT7], 100903869 [WNT8], 108865026 [WNT8], 100906024 [WNT16]).
100908699 [WNT4] group activates fz2/100906485 [FZD4]/100899777 [FZD1_7] and arr.
arr binds fz2/100906485 [FZD4]/100899777 [FZD1_7].
fz2/100906485 [FZD4]/100899777 [FZD1_7] acts indirectly on 100905289 [DVL]/100905811 [DVL].
100905289 [DVL]/100905811 [DVL] inhibits 100897507 [GSK3B] group (100897507 [GSK3B], 100901466 [GSK3B], 100901739 [GSK3B], 100907768 [GSK3B], 114828404 [GSK3B]).
100905289 [DVL]/100905811 [DVL] binds CkIIalpha group (CkIIalpha, 100899590 [CSNK2A], 100902500 [CSNK2A], 100908233 [CSNK2B], 100908375 [CSNK2B]).
100897507 [GSK3B] group inhibits 100901308 [CTNNB1]/100901592 [CTNNB1]/100902810 [CTNNB1] by phosphorylation.
100901308 [CTNNB1]/100901592 [CTNNB1]/100902810 [CTNNB1] activates 100905988 [TCF7L2].
100905988 [TCF7L2] induces expression of 100902622 [JUN] and 100899671 [CCND3]/100900785 [CCND3].
Notum inhibits 100908699 [WNT4] group.
100898351 [PKA] group (100898351 [PKA], 100898375 [PKA], 100898499 [PKA], 100898639 [PKA], 100898781 [PKA], 100898927 [PKA], 100898958 [PKA], 100899230 [PKA], 100899915 [PKA], 100900812 [PKA], 100900913 [PKA], 100901057 [PKA], 100901457 [PKA], 100901477 [PKA], 100901694 [PKA], 100902163 [PKA], 100902197 [PKA], 100902462 [PKA], 100902926 [PKA], 100903279 [PKA], 100903880 [PKA], 100904014 [PKA], 100905325 [PKA], 100906086 [PKA], 100906255 [PKA], 100906399 [PKA], 100907040 [PKA], 100907185 [PKA], 100907292 [PKA], 100907619 [PKA], 100907758 [PKA], 100908193 [PKA], 100908230 [PKA], 100908371 [PKA], 100908372 [PKA], 100908671 [PKA], 100909367 [PKA]) binds Psn.
100898351 [PKA] group inhibits 100897507 [GSK3B] group.
100898351 [PKA] group phosphorylates 100901308 [CTNNB1]/100901592 [CTNNB1]/100902810 [CTNNB1].
Psn activates 100901308 [CTNNB1]/100901592 [CTNNB1]/100902810 [CTNNB1].
100901493 [CSNK1A] binds 100901308 [CTNNB1]/100901592 [CTNNB1]/100902810 [CTNNB1].
100905441 [MAP3K7] phosphorylates nmo.
nmo inhibits 100905988 [TCF7L2] by phosphorylation.
Sirt1 inhibits 100901308 [CTNNB1]/100901592 [CTNNB1]/100902810 [CTNNB1].
pont binds 100905988 [TCF7L2] and 100901308 [CTNNB1]/100901592 [CTNNB1]/100902810 [CTNNB1].
Med/100898583 [SMAD4] activates 100905988 [TCF7L2].
nej binds 100905988 [TCF7L2].
shf inhibits 100908699 [WNT4] group.
p53 acts indirectly on 100900225 [SIAH1].
100900225 [SIAH1] binds 100903171 [CACYBP] and 100901308 [CTNNB1]/100901592 [CTNNB1]/100902810 [CTNNB1].
100903171 [CACYBP] binds SkpA group (SkpA, 100899750 [SKP1], 100903520 [SKP1], 100905589 [SKP1], 100905879 [SKP1]).
SkpA group binds ebi.
ebi ubiquitinates 100901308 [CTNNB1]/100901592 [CTNNB1]/100902810 [CTNNB1].
100907749 [FBXW1_11] ubiquitinates 100901308 [CTNNB1]/100901592 [CTNNB1]/100902810 [CTNNB1].
100907749 [FBXW1_11] binds SkpA group.
SkpA group binds 100904374 [CUL1].
100904374 [CUL1] binds 100907740 [RBX1].
CtBP inhibits 100905988 [TCF7L2].
gro inhibits 100905988 [TCF7L2].
p120ctn inhibits 100905988 [TCF7L2].
100897974 [RHOA] group (100897974 [RHOA], 100902405 [RHOA], 100903877 [RHOA], 100904777 [RHOA]) acts indirectly on bsk/100901858 [JNK]/100908862 [JNK].
100897974 [RHOA] group dissociates from DAAM.
DAAM binds 100905289 [DVL]/100905811 [DVL].
100905289 [DVL]/100905811 [DVL] acts indirectly on Mtl group (Mtl, 100899838 [RAC1], 100903299 [RAC1], 100908358 [RAC1]).
100905289 [DVL]/100905811 [DVL] binds Vang and 100900085 [PRICKLE].
100900085 [PRICKLE] binds Vang.
Mtl group activates bsk/100901858 [JNK]/100908862 [JNK].
fz2/100906485 [FZD4]/100899777 [FZD1_7] binds 100904649 [GPC4], 100900230 [ROR1] and 100903284 [RYK]/100905148 [RYK]/100905440 [RYK].
100899493 [WNT5] activates fz2/100906485 [FZD4]/100899777 [FZD1_7].
fz2/100906485 [FZD4]/100899777 [FZD1_7] acts indirectly on Plc21C/norpA.
Plc21C/norpA is linked to CaMKII, 100904034 [PPP3C]/100898700 [PPP3R]/100903892 [PPP3R] and Pkc53E via Calcium cation.

Genes:
por (100897916): protein-serine O-palmitoleoyltransferase porcupine [K00181; EC 2.3.1.250]
100908699: protein Wnt-4 [K00408]
100899493: protein Wnt-5b [K00444]
100902375: protein Wnt-2b-A [K00572]
100903869: protein Wnt-8b-like [K00714]
108865026: protein Wnt-8a-like [K00714]
100906024: protein Wnt-4 [K01558]
Notum (100907113): palmitoleoyl-protein carboxylesterase NOTUM [K19882; EC 3.1.1.98]
shf (100901854): protein shifted [K01691]
dally (100901115): glypican-1 [K02306]
rk (100904878): leucine-rich repeat-containing G-protein coupled receptor 5A [K08399]
100899777: frizzled-2 [K02432]
100906485: frizzled-4 [K02354]
fz2 (100899473): frizzled-2 [K02375]
arr (100897885): low-density lipoprotein receptor-related protein 6 [K03068]
dco (100899706): casein kinase I [K08960; EC 2.7.11.1]
100905289: segment polarity protein dishevelled homolog DVL-2-like [K02353]
100905811: segment polarity protein dishevelled [K02353]
CkIIalpha (100898913): casein kinase II subunit alpha [K03097; EC 2.7.11.1]
100899590: casein kinase II subunit alpha-2 [K03097; EC 2.7.11.1]
100902500: casein kinase II subunit alpha [K03097; EC 2.7.11.1]
100908233: casein kinase II subunit beta [K03115]
100908375: casein kinase II subunit beta [K03115]
100897507: glycogen synthase kinase-3 beta-like [K03083; EC 2.7.11.26]
100901466: glycogen synthase kinase-3 beta [K03083; EC 2.7.11.26]
100901739: glycogen synthase kinase-3 beta-like [K03083; EC 2.7.11.26]
100907768: glycogen synthase kinase-3 beta-like [K03083; EC 2.7.11.26]
114828404: protein kinase gsk3-like [K03083; EC 2.7.11.26]
100901308: armadillo segment polarity protein [K02105]
100901592: armadillo segment polarity protein [K02105]
100902810: armadillo segment polarity protein [K02105]
100901493: casein kinase I isoform X2 [K08957; EC 2.7.11.1]
100905988: protein pangolin, isoforms A/H/I/S [K04491]
Sirt1 (100909056): NAD-dependent protein deacetylase sirtuin-1 [K11411; EC 2.3.1.286]
CtBP (100907853): C-terminal-binding protein [K04496; EC 1.1.1.428]
gro (100901021): transducin-like enhancer protein 4 [K04497]
p120ctn (100902200): catenin delta-2 [K23491]
nej (100909321): CREB-binding protein [K04498; EC 2.3.1.48]
pont (100905704): ruvB-like helicase 1 [K04499; EC 5.6.2.4]
100898583: mothers against decapentaplegic homolog 4 [K04501]
Med (100903134): mothers against decapentaplegic homolog 4 [K04501]
100905441: mitogen-activated protein kinase kinase kinase 7 [K04427; EC 2.7.11.25]
nmo (100899849): serine/threonine-protein kinase NLK [K04468; EC 2.7.11.24]
100902622: transcription factor AP-1-like [K04448]
100899671: G1/S-specific cyclin-D2-like [K10152]
100900785: G1/S-specific cyclin-D3 [K10152]
Ccn (108864192): WNT1-inducible-signaling pathway protein 1 [K22471]
Psn (100905764): presenilin-1 [K04505; EC 3.4.23.-]
100898351: cAMP-dependent protein kinase catalytic subunit gamma-like [K04345; EC 2.7.11.11]
100898375: cAMP-dependent protein kinase catalytic subunit beta-like [K04345; EC 2.7.11.11]
100898499: cAMP-dependent protein kinase catalytic subunit 1-like [K04345; EC 2.7.11.11]
100898639: protein kinase 2-like [K04345; EC 2.7.11.11]
100898781: cAMP-dependent protein kinase catalytic subunit 1-like [K04345; EC 2.7.11.11]
100898927: cAMP-dependent protein kinase catalytic subunit gamma-like [K04345; EC 2.7.11.11]
100898958: putative serine/threonine-protein kinase PRKY [K04345; EC 2.7.11.11]
100899230: cAMP-dependent protein kinase catalytic subunit alpha-like [K04345; EC 2.7.11.11]
100899915: cAMP-dependent protein kinase, catalytic subunit-like [K04345; EC 2.7.11.11]
100900812: cAMP-dependent protein kinase catalytic subunit gamma-like [K04345; EC 2.7.11.11]
100900913: cAMP-dependent protein kinase catalytic subunit gamma-like [K04345; EC 2.7.11.11]
100901057: spermatozoon-associated protein kinase-like [K04345; EC 2.7.11.11]
100901457: cAMP-dependent protein kinase catalytic subunit alpha-like [K04345; EC 2.7.11.11]
100901477: cAMP-dependent protein kinase type 3-like [K04345; EC 2.7.11.11]
100901694: cAMP-dependent protein kinase catalytic subunit alpha isoform X2 [K04345; EC 2.7.11.11]
100902163: cAMP-dependent protein kinase catalytic subunit beta-like [K04345; EC 2.7.11.11]
100902197: protein kinase 2-like [K04345; EC 2.7.11.11]
100902462: cAMP-dependent protein kinase catalytic subunit gamma-like [K04345; EC 2.7.11.11]
100902926: cAMP-dependent protein kinase catalytic subunit 1-like [K04345; EC 2.7.11.11]
100903279: cAMP-dependent protein kinase catalytic subunit gamma-like [K04345; EC 2.7.11.11]
100903880: cAMP-dependent protein kinase catalytic subunit alpha-like [K04345; EC 2.7.11.11]
100904014: probable serine/threonine-protein kinase DDB_G0272282 [K04345; EC 2.7.11.11]
100905325: cAMP-dependent protein kinase catalytic subunit gamma-like [K04345; EC 2.7.11.11]
100906086: cAMP-dependent protein kinase catalytic subunit alpha-like [K04345; EC 2.7.11.11]
100906255: cAMP-dependent protein kinase catalytic subunit-like [K04345; EC 2.7.11.11]
100906399: cAMP-dependent protein kinase catalytic subunit-like [K04345; EC 2.7.11.11]
100907040: cAMP-dependent protein kinase catalytic subunit alpha-like [K04345; EC 2.7.11.11]
100907185: cAMP-dependent protein kinase catalytic subunit gamma-like [K04345; EC 2.7.11.11]
100907292: cAMP-dependent protein kinase catalytic subunit gamma-like [K04345; EC 2.7.11.11]
100907619: cAMP-dependent protein kinase catalytic subunit beta-like [K04345; EC 2.7.11.11]
100907758: cAMP-dependent protein kinase catalytic subunit gamma-like [K04345; EC 2.7.11.11]
100908193: cAMP-dependent protein kinase catalytic subunit-like [K04345; EC 2.7.11.11]
100908230: serine/threonine-protein kinase D6PKL2-like [K04345; EC 2.7.11.11]
100908371: cAMP-dependent protein kinase catalytic subunit alpha-like [K04345; EC 2.7.11.11]
100908372: cAMP-dependent protein kinase catalytic subunit gamma-like [K04345; EC 2.7.11.11]
100908671: cAMP-dependent protein kinase type 2-like [K04345; EC 2.7.11.11]
100909367: cAMP-dependent protein kinase catalytic subunit alpha-like [K04345; EC 2.7.11.11]
p53 (100907785): cellular tumor antigen p53 [K04451]
100900225: E3 ubiquitin-protein ligase Siah1 [K04506; EC 2.3.2.27]
100903171: calcyclin-binding protein [K04507]
100899750: suppressor of kinetochore protein 1-like [K03094]
100903520: S-phase kinase-associated protein 1-like [K03094]
100905589: S-phase kinase-associated protein 1-like [K03094]
100905879: S-phase kinase-associated protein 1-like [K03094]
SkpA (100908917): S-phase kinase-associated protein 1 [K03094]
ebi (100906138): LOW QUALITY PROTEIN: F-box-like/WD repeat-containing protein TBL1XR1 [K04508]
100907749: F-box/WD repeat-containing protein 1A [K03362]
100904374: cullin-1 [K03347]
100907740: RING-box protein 1A [K03868; EC 2.3.2.32]
100904649: glypican-4 [K08110]
100900230: tyrosine-protein kinase transmembrane receptor Ror-like [K05122; EC 2.7.10.1]
100903284: tyrosine-protein kinase RYK [K05128; EC 2.7.10.1]
100905148: tyrosine-protein kinase RYK-like [K05128; EC 2.7.10.1]
100905440: tyrosine-protein kinase RYK-like [K05128; EC 2.7.10.1]
Vang (100903297): vang-like protein 2 [K04510]
100900085: protein prickle [K04511]
DAAM (100905024): disheveled-associated activator of morphogenesis 1 [K04512]
100897974: ras-like GTP-binding protein Rho1 [K04513]
100902405: ras-like GTP-binding protein rhoA [K04513]
100903877: ras-like GTP-binding protein Rho1 isoform X2 [K04513]
100904777: ras-like GTP-binding protein RHO [K04513]
100899838: ras-related protein Rac1 [K04392]
100903299: ras-related protein Rac1-like [K04392]
Mtl (100907724): ras-related C3 botulinum toxin substrate 1 [K04392]
100908358: cell division control protein 42 homolog [K04392]
bsk (100899697): stress-activated protein kinase JNK [K04440; EC 2.7.11.24]
100901858: stress-activated protein kinase JNK-like [K04440; EC 2.7.11.24]
100908862: stress-activated protein kinase JNK [K04440; EC 2.7.11.24]
Plc21C (100901017): 1-phosphatidylinositol 4,5-bisphosphate phosphodiesterase classes I and II [K05858; EC 3.1.4.11]
norpA (100904349): 1-phosphatidylinositol 4,5-bisphosphate phosphodiesterase [K05858; EC 3.1.4.11]
CaMKII (100908644): calcium/calmodulin-dependent protein kinase type II alpha chain [K04515; EC 2.7.11.17]
100904034: serine/threonine-protein phosphatase 2B catalytic subunit 2 [K04348; EC 3.1.3.16]
100898700: calcineurin subunit B type 2 [K06268]
100903892: calcineurin subunit B type 2 [K06268]
Pkc53E (100906035): protein kinase C, brain isozyme [K02677; EC 2.7.11.13]
100899794
100908813

Name of this pathway: Wnt signaling pathway - Galendromus occidentalis (western predatory mite)
KEGG pathway goe04310
Class: Environmental Information Processing > Signal transduction
